Gluconeogenesis in Naasia lichenicola

Class: Carbohydrate biosynthesis. Proteins placed by automatic annotation (unreviewed entries).

Member: phosphoenolpyruvate carboxykinase (GTP) (EC 4.1.1.32). Genes: pckG (E6C64_18000, A0A4S4FEY9)
  oxaloacetate + GTP = phosphoenolpyruvate + GDP + CO2 [RHEA:10388]
Member: fructose-bisphosphatase (EC 3.1.3.11). Genes: glpX (E6C64_16540, A0A4S4FEN1), glpX (E6C64_11405, A0A4S4FGE1)
  beta-D-fructose 1,6-bisphosphate + H2O = beta-D-fructose 6-phosphate + phosphate [RHEA:11064]
Member: glucose-6-phosphate isomerase (EC 5.3.1.9). Genes: pgi (E6C64_13190, A0A4S4FK22)
  alpha-D-glucose 6-phosphate = beta-D-fructose 6-phosphate [RHEA:11816]
Member: triose-phosphate isomerase (EC 5.3.1.1). Genes: tpiA (E6C64_01690, A0A4S4FR67)
  D-glyceraldehyde 3-phosphate = dihydroxyacetone phosphate [RHEA:18585]
Member: pyruvate carboxylase (EC 6.4.1.1). Genes: E6C64_03845 (A0A4S4FT28)
  hydrogencarbonate + pyruvate + ATP = oxaloacetate + ADP + phosphate + H(+) [RHEA:20844]
